Carbohydrate-active enzymes of one genome, by CAZy family (locus or protein name [GenBank protein]).
Glycoside Hydrolases (GH) in 16 proteins; GlycosylTransferases (GT) in 28 proteins; Polysaccharide Lyases (PL) in 1 proteins; Carbohydrate Esterases (CE) in 2 proteins; Carbohydrate-Binding Modules (CBM) in 4 proteins

GH13 (5): WJ977_30770 (fragment) [WYX50983.1]; WJ977_30740 (fragment) [WYX53607.1]; WJ977_30780 (fragment) [WYX50985.1]; WJ977_30775 (fragment) [WYX50984.1]; WJ977_30745 (TreS) [WYX50979.1]
GH23 (1): WJ977_03045 [WYX51572.1]
GH73 (1): WJ977_22080 (FlgJ) [WYX49774.1]
GH77 (1): WJ977_30765 (MalQ) [WYX50982.1]
GH103 (3): WJ977_29675 [WYX50813.1]; WJ977_16910 [WYX49071.1]; WJ977_17115 (MltB) [WYX49101.1]
GHnc (3): WJ977_21240 [WYX49656.1]; WJ977_02155 [WYX51436.1]; WJ977_22475 (MltG) [WYX49825.1]
GT2 (6): WJ977_10765 [WYX52604.1]; WJ977_13150 [WYX52929.1]; WJ977_31480 (fragment) [WYX51094.1]; WJ977_11155 (fragment) [WYX52651.1]; WJ977_31495 [WYX51097.1]; WJ977_19895 [WYX49464.1]
GT4 (12): WJ977_05300 [WYX51879.1]; WJ977_02240 (fragment) [WYX51451.1]; WJ977_31490 [WYX51096.1]; WJ977_19085 (fragment) [WYX49351.1]; WJ977_08340 [WYX52295.1]; WJ977_02235 (fragment) [WYX51450.1]; WJ977_08265 (fragment) [WYX52284.1]; WJ977_08200 (fragment) [WYX52273.1]; WJ977_31505 [WYX51099.1]; WJ977_08220 (fragment) [WYX53374.1]; WJ977_18575 [WYX49280.1]; WJ977_18585 [WYX49282.1]
GT9 (1): WJ977_08180 (WaaC) [WYX52270.1]
GT28 (1): WJ977_13555 (MurG) [WYX52979.1]
GT41 (1): WJ977_21915 (fragment) [WYX53504.1]
GT51 (1): WJ977_12580 (MtgA) [WYX52849.1]
GT73 (3): WJ977_18715 [WYX49298.1]; WJ977_10815 (fragment) [WYX52611.1]; WJ977_10810 (fragment) [WYX52610.1]
GT121 (1): WJ977_15060 [WYX53166.1]
GTnc (2): WJ977_16980 [WYX49082.1]; WJ977_08245 (fragment) [WYX52281.1]
PL1 (1): WJ977_23600 [WYX53527.1]
CE4 (1): WJ977_16670 (PuuE) [WYX49042.1]
CE11 (1): WJ977_13590 (LpxC) [WYX52983.1]
CBM48+GH13 (2): WJ977_30755 (GlgX) [WYX50981.1]; WJ977_30750 (GlgB) [WYX50980.1]
CBM50 (2): WJ977_03715 [WYX53332.1]; WJ977_06005 (LysM) [WYX51972.1]

Name of this entry: Achromobacter xylosoxidans TVCGH7929.